Organism: Salipiger aestuarii. Proteins placed by automatic annotation (unreviewed entries).

Other members. Genes: ATI53_102144 (A0A327Y5H3), ATI53_100911 (A0A327YDW3), ATI53_100865 (A0A327YFJ9)

Pathway: methylamine degradation (one-carbon metabolism) in Salipiger aestuarii.
